modelBC (27410/27410-2020-group-project-group-7_vibrio-natriegens): Riboflavin metabolism
Organism: Vibrio natriegens NBRC 15636 = ATCC 14048 = DSM 759
3 reactions and 4 genes.
The model file names no subsystems; reactions are grouped by the subsystem or pathway that their identifiers have in BiGG, VMH, KEGG or MetaCyc, so a group may be only a fragment of its pathway.

reaction | equation | compartment | EC | gene rule | PMID
ACP1 FMN | FMN + H2O → Phosphate + Riboflavin | cytosol | 3.1.3.2 | WP_024372975.1 | -
GTP cyclohydrolase II | GTP + 3 H2O → Formate + 2 H+ + Diphosphate + 2 5 Diamino 6 hydroxy 4 5 phosphoribosylamino pyrimidine | cytosol | - | WP_014231011.1 or WP_020335545.1 | -
Diaminohydroxyphosphoribosylaminopyrimidine deaminase | H+ + H2O + 2 5 Diamino 6 hydroxy 4 5 phosphoribosylamino pyrimidine → 5-Amino-6-(5'-phosphoribosylamino)uracil + Ammonium | cytosol | - | WP_014234077.1 | -

Genes: WP_024372975.1, WP_014234077.1, WP_014231011.1, WP_020335545.1